A KEGG organism pathway
Organism: Apteryx rowi (Okarito brown kiwi) (Eukaryotes > Animals > Birds > Palaeognathae)
Derived from the reference map by orthology, which does not show that the pathway is active here.

[Reactions]
3-Methyl-2-oxobutanoic acid => L-Valine. L-Valine + 2-Oxoglutarate <=> 3-Methyl-2-oxobutanoic acid + L-Glutamate (R01214, EC 2.6.1.42). Catalysed by branched-chain amino acid aminotransferase: BCAT1 (112966604).
(S)-3-Methyl-2-oxopentanoic acid => L-Isoleucine. L-Isoleucine + 2-Oxoglutarate <=> (S)-3-Methyl-2-oxopentanoic acid + L-Glutamate (R02199, EC 2.6.1.42). Catalysed by branched-chain amino acid aminotransferase: BCAT1.
L-Threonine => 2-Oxobutanoate. L-Threonine <=> 2-Oxobutanoate + Ammonia (R00996, EC 4.3.1.19). Catalysed by threonine dehydratase: 112973052; L-serine/L-threonine ammonia-lyase: SDSL (112970661).
L-Leucine <=> 4-Methyl-2-oxopentanoate. L-Leucine + 2-Oxoglutarate <=> 4-Methyl-2-oxopentanoate + L-Glutamate (R01090, EC 2.6.1.42). Catalysed by branched-chain amino acid aminotransferase: BCAT1.

Name of this pathway: Valine, leucine and isoleucine biosynthesis - Apteryx rowi (Okarito brown kiwi)
KEGG pathway arow00290
Class: Metabolism > Amino acid metabolism
